Lysine biosynthesis in Pectobacterium parmentieri SCC3193

Genome GCF_000260925.1 (Gammaproteobacteria); 10 of 12 orthologous groups present.

- MetL1, Aspartate kinase (COG0527; EC 2.7.2.4): W5S_RS00970 (WP_014698477.1, 811 aa), W5S_RS19445 (WP_014701509.1, 819 aa), W5S_RS19900 (WP_014701591.1, 458 aa)
- Asd, Aspartate-semialdehyde dehydrogenase (COG0136; EC 1.2.1.11): W5S_RS06640 (WP_014699125.1, 336 aa), W5S_RS20855 (WP_005969274.1, 367 aa)
- DapA, 4-hydroxy-tetrahydrodipicolinate synthase (COG0329; EC 4.3.3.7): W5S_RS00080 (WP_014698376.1, 294 aa), W5S_RS15420 (WP_014700766.1, 292 aa), W5S_RS18645 (WP_014701356.1, 305 aa), W5S_RS18665 (WP_014701359.1, 294 aa), W5S_RS20790 (WP_014701730.1, 307 aa)
- DapB, 4-hydroxy-tetrahydrodipicolinate reductase (COG0289; EC 1.17.1.8): W5S_RS19350 (WP_014701494.1, 273 aa)
- DapD, Tetrahydrodipicolinate N-succinyltransferase (COG2171; EC 2.3.1.117): W5S_RS16325 (WP_014700913.1, 275 aa)
- AbgB, N-acetyldiaminopimelate deacetylase (COG1473; EC 3.5.1.47): W5S_RS11940 (WP_014700123.1, 398 aa), W5S_RS20440 (WP_014701664.1, 485 aa), W5S_RS21060 (WP_014701786.1, 385 aa)
- DapF, Diaminopimelate epimerase (COG0253; EC 5.1.1.7): W5S_RS20980 (WP_014701768.1, 274 aa)
- LysA, Diaminopimelate decarboxylase (COG0019; EC 4.1.1.20): W5S_RS18250 (WP_043899153.1, 421 aa)
- ARO8, 2-aminoadipate aminotransferase (COG1167; EC 2.6.1.39): W5S_RS00515 (WP_014698418.1, 396 aa), W5S_RS01130 (WP_012822034.1, 478 aa), W5S_RS05285 (WP_012822872.1, 486 aa), W5S_RS06940 (WP_014699172.1, 483 aa), W5S_RS12245 (WP_014700181.1, 497 aa), W5S_RS18455 (WP_014701320.1, 472 aa), W5S_RS20275 (WP_014701632.1, 499 aa)
- LysX, LysW-2-aminoadipate ligase (COG0189; EC 6.3.2.43): W5S_RS09255 (WP_014699622.1, 303 aa), W5S_RS18585 (WP_043898835.1, 354 aa), W5S_RS19660 (WP_014701549.1, 319 aa)
Not found in this genome: Lys2b (COG3320), Saccharopine reductase (COG1748)
